Organism: Secale cereale
Source: MapMan bin assignment (PLAZA 5.0)

Component (2):
GWHGASIY008157, GWHGASIY008159

Component (2):
GWHGASIY031976, GWHGASIY009277

Component (4):
GWHGASIY036240, GWHGASIY041048, GWHGASIY035265, GWHGASIY030177

Component (1):
GWHGASIY030419

Component (1):
GWHGASIY039415

Component (2):
GWHGASIY005748, GWHGASIY031451

Component (1):
GWHGASIY007369

MapMan bin: RNA processing > pre-mRNA splicing > U1/U2/U4/U5-associated Sm accessory ribonucleoprotein complex
Identifier: 16.2.2
Parent bin: RNA processing > pre-mRNA splicing
Child terms with annotated genes: RNA processing > pre-mRNA splicing > U1/U2/U4/U5-associated Sm accessory ribonucleoprotein complex > component Sm-B (2); RNA processing > pre-mRNA splicing > U1/U2/U4/U5-associated Sm accessory ribonucleoprotein complex > component Sm-D1 (2); RNA processing > pre-mRNA splicing > U1/U2/U4/U5-associated Sm accessory ribonucleoprotein complex > component Sm-D2 (4); RNA processing > pre-mRNA splicing > U1/U2/U4/U5-associated Sm accessory ribonucleoprotein complex > component Sm-D3 (1); RNA processing > pre-mRNA splicing > U1/U2/U4/U5-associated Sm accessory ribonucleoprotein complex > component Sm-E (1); RNA processing > pre-mRNA splicing > U1/U2/U4/U5-associated Sm accessory ribonucleoprotein complex > component Sm-F (2); RNA processing > pre-mRNA splicing > U1/U2/U4/U5-associated Sm accessory ribonucleoprotein complex > component Sm-G (1)
